Organism: Daucus carota
Source: MapMan bin assignment (PLAZA 5.0)

Group-II intron (17):
DCAR_001877, DCAR_007115, DCAR_008657, DCAR_010834, DCAR_011348, DCAR_015906, DCAR_018383, DCAR_019326, DCAR_020026, DCAR_020462, DCAR_021470, DCAR_023192, DCAR_024456, DCAR_024698, DCAR_025905, DCAR_032154, DCAR_032465

Factor (1):
DCAR_001431

Factor (2):
DCAR_017082, DCAR_027273

Factor (1):
DCAR_003623

Factor (1):
DCAR_014627

Factor (1):
DCAR_026551

MapMan bin: RNA processing > organelle machinery > pre-mRNA splicing > plastidial RNA splicing
Identifier: 16.11.4.1
Parent bin: RNA processing > organelle machinery > pre-mRNA splicing
Child terms with annotated genes: RNA processing > organelle machinery > pre-mRNA splicing > plastidial RNA splicing > group-II intron splicing (17); RNA processing > organelle machinery > pre-mRNA splicing > plastidial RNA splicing > splicing factor (CFM2) (1); RNA processing > organelle machinery > pre-mRNA splicing > plastidial RNA splicing > splicing factor (CFM3) (2); RNA processing > organelle machinery > pre-mRNA splicing > plastidial RNA splicing > splicing factor (OTP51) (1); RNA processing > organelle machinery > pre-mRNA splicing > plastidial RNA splicing > splicing factor (OTP70) (1); RNA processing > organelle machinery > pre-mRNA splicing > plastidial RNA splicing > splicing factor (HPE1) (1)
